Isoleucine, leucine, valine biosynthesis in Aquisediminimonas profunda DS48-3

Genome GCF_019443285.1 (Alphaproteobacteria); 11 of 11 orthologous groups present.

- IlvA, Threonine deaminase (COG1171; EC 4.3.1.19): K0O24_RS04635 (WP_219894663.1, 409 aa), K0O24_RS14260 (WP_219893365.1, 320 aa)
- IlvB, Acetolactate synthase large subunit (COG0028; EC 2.2.1.6): K0O24_RS02605 (WP_281421746.1, 118 aa), K0O24_RS06865 (WP_219895114.1, 582 aa), K0O24_RS07365 (WP_219895196.1, 551 aa), K0O24_RS11505 (WP_219892884.1, 549 aa)
- IlvH, Acetolactate synthase small subunit (COG0440; EC 2.2.1.6): K0O24_RS06860 (WP_219895113.1, 171 aa)
- IlvC, Ketol-acid reductoisomerase (COG0059; EC 1.1.1.86): K0O24_RS06855 (WP_219895112.1, 339 aa)
- IlvD, Dihydroxyacid dehydratase (COG0129; EC 4.2.1.9): K0O24_RS13800 (WP_219893287.1, 604 aa), K0O24_RS14295 (WP_219893371.1, 573 aa)
- LeuA, Isopropylmalate synthase (COG0119; EC 2.3.3.13): K0O24_RS09700 (WP_219892543.1, 556 aa), K0O24_RS14660 (WP_219893437.1, 346 aa), K0O24_RS15460 (WP_219893584.1, 302 aa)
- LeuC, 3-isopropylmalate dehydratase large subunit (COG0065; EC 4.2.1.33): K0O24_RS07410 (WP_219895203.1, 479 aa)
- LeuD, 3-isopropylmalate dehydratase small subunit (COG0066; EC 4.2.1.33): K0O24_RS07415 (WP_219895204.1, 198 aa)
- IlvE, Branched-chain amino acid aminotransferase (COG0115; EC 2.6.1.42): K0O24_RS00760 (WP_219893951.1, 371 aa), K0O24_RS02960 (WP_219895443.1, 584 aa)
- AspB, Alanine aminotransferase (COG0436; EC 2.6.1.2): K0O24_RS02965 (WP_219894341.1, 400 aa), K0O24_RS06525 (WP_219895061.1, 354 aa), K0O24_RS09100 (WP_219895567.1, 402 aa)
- TyrB, Aromatic amino acid transferase (COG1448; EC 2.6.1.57): K0O24_RS06320 (WP_219895029.1, 80 aa)
